Isopentenyl diphosphate biosynthesis via DXP pathway in Cryobacterium frigoriphilum

Class: Isoprenoid biosynthesis. Proteins placed by automatic annotation (unreviewed entries).

Sub-pathway: isopentenyl diphosphate from 1-deoxy-D-xylulose 5-phosphate
Step 1 of 6: 1-deoxy-D-xylulose-5-phosphate reductoisomerase (EC 1.1.1.267). Genes: dxr (E3T55_12545, A0A4V6QI78)
  2-C-methyl-D-erythritol 4-phosphate + NADP(+) = 1-deoxy-D-xylulose 5-phosphate + NADPH + H(+) [RHEA:13717]
Step 3 of 6: 4-(cytidine 5'-diphospho)-2-C-methyl-D-erythritol kinase (EC 2.7.1.148). Genes: ispE (E3T55_05530, A0A4R9A8Q0)
  4-CDP-2-C-methyl-D-erythritol + ATP = 4-CDP-2-C-methyl-D-erythritol 2-phosphate + ADP + H(+) [RHEA:18437]
Step 4 of 6: 2-C-methyl-D-erythritol 2,4-cyclodiphosphate synthase (EC 4.6.1.12); 2-C-methyl-D-erythritol 4-phosphate cytidylyltransferase (EC 2.7.7.60). Genes: ispDF (E3T55_13780, A0A4R8ZXA2)
  4-CDP-2-C-methyl-D-erythritol 2-phosphate = 2-C-methyl-D-erythritol 2,4-cyclic diphosphate + CMP [RHEA:23864]
  2-C-methyl-D-erythritol 4-phosphate + CTP + H(+) = 4-CDP-2-C-methyl-D-erythritol + diphosphate [RHEA:13429]
Step 5 of 6: (E)-4-hydroxy-3-methylbut-2-enyl-diphosphate synthase (flavodoxin) (EC 1.17.7.3). Genes: ispG (E3T55_12460, A0A4R8ZYB9)
  (2E)-4-hydroxy-3-methylbut-2-enyl diphosphate + oxidized [flavodoxin] + H2O + 2 H(+) = 2-C-methyl-D-erythritol 2,4-cyclic diphosphate + reduced [flavodoxin] [RHEA:43604]
Step 6 of 6: 4-hydroxy-3-methylbut-2-enyl diphosphate reductase (EC 1.17.7.4). Genes: ispH (E3T55_09530, A0A4R9A265)
  isopentenyl diphosphate + 2 oxidized [2Fe-2S]-[ferredoxin] + H2O = (2E)-4-hydroxy-3-methylbut-2-enyl diphosphate + 2 reduced [2Fe-2S]-[ferredoxin] + 2 H(+) [RHEA:24488]
  dimethylallyl diphosphate + 2 oxidized [2Fe-2S]-[ferredoxin] + H2O = (2E)-4-hydroxy-3-methylbut-2-enyl diphosphate + 2 reduced [2Fe-2S]-[ferredoxin] + 2 H(+) [RHEA:24825]
